One subsystem of AGORA2 Neobacillus jeddahensis DSM 28281, a genome-scale metabolic model of Neobacillus jeddahensis DSM 28281, version 2.01: 128 reactions and 19 genes.
Reactions are grouped by the subsystem they have in other AGORA2 strains.

1. 1-tetradecanoyl-sn-glycerol 3-phosphate O-acyltransferase (n-C14:0), EC 2.3.1.51
   1-tetradecanoyl-sn-glycerol 3-phosphate + Myristoyl-ACP (n-C14:0ACP) -> acyl carrier protein + 1,2-ditetradecanoyl-sn-glycerol 3-phosphate  (cytoplasm)
   Genes: FY468_RS01015
   MetaNetX MNXR81582

2. CDP-diacylglycerol synthetase (n-C14:0), EC 2.7.7.41
   CTP + H+ + 1,2-ditetradecanoyl-sn-glycerol 3-phosphate -> CDP-1,2-ditetradecanoylglycerol + Diphosphate  (cytoplasm)
   Genes: FY468_RS02710
   MetaNetX MNXR82152

3. Phosphatidylglycerol synthase (n-C14:0), EC 2.7.8.5
   CDP-1,2-ditetradecanoylglycerol + Glycerol 3-phosphate -> CMP + H+ + Phosphatidylglycerophosphate (ditetradecanoyl, n-C14:0)  (cytoplasm)
   Genes: FY468_RS18905
   MetaNetX MNXR69693

4. Phosphatidylserine syntase (n-C14:0), EC 2.7.8.8
   CDP-1,2-ditetradecanoylglycerol + L-serine -> CMP + H+ + phosphatidylserine (ditetradecanoyl, n-C14:0)  (cytoplasm)
   Genes: FY468_RS03575 or FY468_RS22310
   MetaNetX MNXR69813

5. Phosphatidylserine decarboxylase (n-C14:0), EC 4.1.1.65
   H+ + phosphatidylserine (ditetradecanoyl, n-C14:0) -> CO2 + phosphatidylethanolamine (ditetradecanoyl, n-C14:0)  (cytoplasm)
   Genes: FY468_RS03580
   MetaNetX MNXR69802

6. 1-octadec-7-enoyl-sn-glycerol 3-phosphate O-acyltransferase (n-C18:1), EC 2.3.1.51
   1-octadec-11-enoyl-sn-glycerol 3-phosphate + cis-octadec-11-enoyl-[acyl-carrier protein] (n-C18:1) -> acyl carrier protein + 1,2-dioctadec-11-enoyl-sn-glycerol 3-phosphate  (cytoplasm)
   Genes: FY468_RS01015
   MetaNetX MNXR81588

7. CDP-diacylglycerol synthetase (n-C18:1), EC 2.7.7.41
   CTP + H+ + 1,2-dioctadec-11-enoyl-sn-glycerol 3-phosphate -> CDP-1,2-dioctadec-11-enoylglycerol + Diphosphate  (cytoplasm)
   Genes: FY468_RS02710
   MetaNetX MNXR68654

8. Phosphatidylglycerol synthase (n-C18:1), EC 2.7.8.5
   CDP-1,2-dioctadec-11-enoylglycerol + Glycerol 3-phosphate -> CMP + H+ + Phosphatidylglycerophosphate (dioctadec-11-enoyl, n-C18:1)  (cytoplasm)
   Genes: FY468_RS18905
   MetaNetX MNXR69699

9. Phosphatidylserine syntase (n-C18:1), EC 2.7.8.8
   CDP-1,2-dioctadec-11-enoylglycerol + L-serine -> CMP + H+ + phosphatidylserine (dioctadec-11-enoyl, n-C18:1)  (cytoplasm)
   Genes: FY468_RS22310 or FY468_RS03575
   MetaNetX MNXR69818

10. Phosphatidylserine decarboxylase (n-C18:1), EC 4.1.1.65
   H+ + phosphatidylserine (dioctadec-11-enoyl, n-C18:1) -> CO2 + phosphatidylethanolamine (dioctadec-11-enoyl, n-C18:1)  (cytoplasm)
   Genes: FY468_RS03580
   MetaNetX MNXR69807

11. diacylglycerol kinase (n-C12:0), EC 2.7.1.107
   1,2-Diacyl-sn-glycerol (didodecanoyl, n-C12:0) + ATP -> ADP + H+ + 1,2-didodecanoyl-sn-glycerol 3-phosphate  (cytoplasm)
   Genes: FY468_RS03780
   MetaNetX MNXR94179

12. CDP-diacylglycerol synthetase (n-C12:0), EC 2.7.7.41
   CTP + H+ + 1,2-didodecanoyl-sn-glycerol 3-phosphate -> CDP-1,2-didodecanoylglycerol + Diphosphate  (cytoplasm)
   Genes: FY468_RS02710
   MetaNetX MNXR68647

13. Phosphatidylglycerol synthase (n-C12:0), EC 2.7.8.5
   CDP-1,2-didodecanoylglycerol + Glycerol 3-phosphate -> CMP + H+ + Phosphatidylglycerophosphate (didodecanoyl, n-C12:0)  (cytoplasm)
   Genes: FY468_RS18905
   MetaNetX MNXR69692

14. Phosphatidylserine syntase (n-C12:0), EC 2.7.8.8
   CDP-1,2-didodecanoylglycerol + L-serine -> CMP + H+ + phosphatidylserine (didodecanoyl, n-C12:0)  (cytoplasm)
   Genes: FY468_RS03575 or FY468_RS22310
   MetaNetX MNXR69812

15. Phosphatidylserine decarboxylase (n-C12:0), EC 4.1.1.65
   H+ + phosphatidylserine (didodecanoyl, n-C12:0) -> CO2 + phosphatidylethanolamine (didodecanoyl, n-C12:0)  (cytoplasm)
   Genes: FY468_RS03580
   MetaNetX MNXR84034

16. diacylglycerol kinase (n-C14:0), EC 2.7.1.107
   1,2-Diacyl-sn-glycerol (ditetradecanoyl, n-C14:0) + ATP -> ADP + H+ + 1,2-ditetradecanoyl-sn-glycerol 3-phosphate  (cytoplasm)
   Genes: FY468_RS03780
   MetaNetX MNXR94180

17. diacylglycerol kinase (n-C14:1), EC 2.7.1.107
   1,2-Diacyl-sn-glycerol (ditetradec-7-enoyl, n-C14:1) + ATP -> ADP + H+ + 1,2-ditetradec-7-enoyl-sn-glycerol 3-phosphate  (cytoplasm)
   Genes: FY468_RS03780
   MetaNetX MNXR94181

18. CDP-diacylglycerol synthetase (n-C14:1), EC 2.7.7.41
   CTP + H+ + 1,2-ditetradec-7-enoyl-sn-glycerol 3-phosphate -> CDP-1,2-ditetradec-7-enoylglycerol + Diphosphate  (cytoplasm)
   Genes: FY468_RS02710
   MetaNetX MNXR68649

19. Phosphatidylglycerol synthase (n-C14:1), EC 2.7.8.5
   CDP-1,2-ditetradec-7-enoylglycerol + Glycerol 3-phosphate -> CMP + H+ + Phosphatidylglycerophosphate (ditetradec-7-enoyl, n-C14:1)  (cytoplasm)
   Genes: FY468_RS18905
   MetaNetX MNXR69694

20. Phosphatidylserine syntase (n-C14:1), EC 2.7.8.8
   CDP-1,2-ditetradec-7-enoylglycerol + L-serine -> CMP + H+ + phosphatidylserine (ditetradec-7-enoyl, n-C14:1)  (cytoplasm)
   Genes: FY468_RS22310 or FY468_RS03575
   MetaNetX MNXR69814

21. Phosphatidylserine decarboxylase (n-C14:1), EC 4.1.1.65
   H+ + phosphatidylserine (ditetradec-7-enoyl, n-C14:1) -> CO2 + phosphatidylethanolamine (ditetradec-7-enoyl, n-C14:1)  (cytoplasm)
   Genes: FY468_RS03580
   MetaNetX MNXR94266

22. diacylglycerol kinase (n-C16:0), EC 2.7.1.107
   1,2-Diacyl-sn-glycerol (dihexadecanoyl, n-C16:0) + ATP -> ADP + H+ + 1,2-dihexadecanoyl-sn-glycerol 3-phosphate  (cytoplasm)
   Genes: FY468_RS03780
   MetaNetX MNXR82117

23. CDP-diacylglycerol synthetase (n-C16:0), EC 2.7.7.41
   CTP + H+ + 1,2-dihexadecanoyl-sn-glycerol 3-phosphate -> CDP-1,2-dihexadecanoylglycerol + Diphosphate  (cytoplasm)
   Genes: FY468_RS02710
   MetaNetX MNXR82153

24. Phosphatidylglycerol synthase (n-C16:0), EC 2.7.8.5
   CDP-1,2-dihexadecanoylglycerol + Glycerol 3-phosphate -> CMP + H+ + Phosphatidylglycerophosphate (dihexadecanoyl, n-C16:0)  (cytoplasm)
   Genes: FY468_RS18905
   MetaNetX MNXR69695

25. Phosphatidylserine syntase (n-C16:0), EC 2.7.8.8
   CDP-1,2-dihexadecanoylglycerol + L-serine -> CMP + H+ + phosphatidylserine (dihexadecanoyl, n-C16:0)  (cytoplasm)
   Genes: FY468_RS22310 or FY468_RS03575
   MetaNetX MNXR69815

26. Phosphatidylserine decarboxylase (n-C16:0), EC 4.1.1.65
   H+ + phosphatidylserine (dihexadecanoyl, n-C16:0) -> CO2 + phosphatidylethanolamine (dihexadecanoyl, n-C16:0)  (cytoplasm)
   Genes: FY468_RS03580
   MetaNetX MNXR69804

27. diacylglycerol kinase (n-C16:1), EC 2.7.1.107
   1,2-Diacyl-sn-glycerol (dihexadec-9-enoyl, n-C16:1) + ATP -> ADP + H+ + 1,2-dihexadec-9-enoyl-sn-glycerol 3-phosphate  (cytoplasm)
   Genes: FY468_RS03780
   MetaNetX MNXR94182

28. CDP-diacylglycerol synthetase (n-C16:1), EC 2.7.7.41
   CTP + H+ + 1,2-dihexadec-9-enoyl-sn-glycerol 3-phosphate -> CDP-1,2-dihexadec-9-enoylglycerol + Diphosphate  (cytoplasm)
   Genes: FY468_RS02710
   MetaNetX MNXR68652

29. Phosphatidylglycerol synthase (n-C16:1), EC 2.7.8.5
   CDP-1,2-dihexadec-9-enoylglycerol + Glycerol 3-phosphate -> CMP + H+ + Phosphatidylglycerophosphate (dihexadec-9-enoyl, n-C16:1)  (cytoplasm)
   Genes: FY468_RS18905
   MetaNetX MNXR69697

30. Phosphatidylserine syntase (n-C16:1), EC 2.7.8.8
   CDP-1,2-dihexadec-9-enoylglycerol + L-serine -> CMP + H+ + phosphatidylserine (dihexadec-9-enoyl, n-C16:1)  (cytoplasm)
   Genes: FY468_RS03575 or FY468_RS22310
   MetaNetX MNXR69816

31. Phosphatidylserine decarboxylase (n-C16:1), EC 4.1.1.65
   H+ + phosphatidylserine (dihexadec-9-enoyl, n-C16:1) -> CO2 + phosphatidylethanolamine (dihexadec-9enoyl, n-C16:1)  (cytoplasm)
   Genes: FY468_RS03580
   MetaNetX MNXR84036

32. diacylglycerol kinase (n-C18:0), EC 2.7.1.107
   1,2-Diacyl-sn-glycerol (dioctadecanoyl, n-C18:0) + ATP -> ADP + H+ + 1,2-dioctadecanoyl-sn-glycerol 3-phosphate  (cytoplasm)
   Genes: FY468_RS03780
   MetaNetX MNXR94183

33. CDP-diacylglycerol synthetase (n-C18:0), EC 2.7.7.41
   CTP + H+ + 1,2-dioctadecanoyl-sn-glycerol 3-phosphate -> CDP-1,2-dioctadecanoylglycerol + Diphosphate  (cytoplasm)
   Genes: FY468_RS02710
   MetaNetX MNXR82154

34. Phosphatidylglycerol synthase (n-C18:0), EC 2.7.8.5
   CDP-1,2-dioctadecanoylglycerol + Glycerol 3-phosphate -> CMP + H+ + Phosphatidylglycerophosphate (dioctadecanoyl, n-C18:0)  (cytoplasm)
   Genes: FY468_RS18905
   MetaNetX MNXR69698

35. phosphatidylglycerol phosphate phosphatase (n-C18:0), EC 3.1.3.27
   H2O + Phosphatidylglycerophosphate (dioctadecanoyl, n-C18:0) -> Phosphatidylglycerol (dioctadecanoyl, n-C18:0) + phosphate  (cytoplasm)
   MetaNetX MNXR69686

36. stearoyl-cardiolipin synthase, EC 2.7.8.-
   2 Phosphatidylglycerol (dioctadecanoyl, n-C18:0) <-> cardiolipin (tetraoctadecanoyl, n-C18:0) + Glycerol  (cytoplasm)
   MetaNetX MNXR80555

37. Glycerol Kinase, EC 2.7.1.30
   ATP + Glycerol -> ADP + Glycerol 3-phosphate + H+  (cytoplasm)
   Genes: FY468_RS17750
   Rhea 21647; KEGG R00847; MetaNetX MNXR100348

38. glycerol-3-phosphate acyltransferase (C12:0), EC 2.3.1.15
   Dodecanoyl-ACP (n-C12:0ACP) + Glycerol 3-phosphate -> 1-acyl-sn-glycerol 3-phosphate(2-) + acyl carrier protein  (cytoplasm)
   Genes: FY468_RS02850 or FY468_RS21660
   MetaNetX MNXR55513

39. Lysophospholipase L1 (2-acylglycerophosphotidate, n-C12:0), EC 3.1.1.5
   1-acyl-sn-glycerol 3-phosphate(2-) + H2O -> laurate + Glycerol 3-phosphate + H+  (cytoplasm)
   Genes: FY468_RS07050
   MetaNetX MNXR3269

40. glycerol-3-phosphate acyltransferase (C14:1), EC 2.3.1.15
   Glycerol 3-phosphate + cis-tetradec-7-enoyl-[acyl-carrier protein] (n-C14:1) -> 1-tetradec-7-enoyl-sn-glycerol 3-phosphate + acyl carrier protein  (cytoplasm)
   Genes: FY468_RS02850 or FY468_RS21660
   MetaNetX MNXR69066

41. Lysophospholipase L1 (2-acylglycerophosphotidate, n-C14:1), EC 3.1.1.5
   1-tetradec-7-enoyl-sn-glycerol 3-phosphate + H2O -> Glycerol 3-phosphate + H+ + tetradecenoate (n-C14:1)  (cytoplasm)
   Genes: FY468_RS07050
   MetaNetX MNXR69333

42. glycerol-3-phosphate acyltransferase (C16:0), EC 2.3.1.15
   Glycerol 3-phosphate + Palmitoyl-ACP (n-C16:0ACP) -> 1-hexadecanoyl-sn-glycerol 3-phosphate + acyl carrier protein  (cytoplasm)
   Genes: FY468_RS21660 or FY468_RS02850
   MetaNetX MNXR69067

43. Lysophospholipase L1 (2-acylglycerophosphotidate, n-C16:0), EC 3.1.1.5
   1-hexadecanoyl-sn-glycerol 3-phosphate + H2O -> Glycerol 3-phosphate + H+ + Hexadecanoate (n-C16:0)  (cytoplasm)
   Genes: FY468_RS07050
   MetaNetX MNXR69334

44. glycerol-3-phosphate cytidylyltransferase, EC 2.7.7.39
   CTP + Glycerol 3-phosphate + H+ -> CDPglycerol + Diphosphate  (cytoplasm)
   Genes: FY468_RS13795
   MetaNetX MNXR99874

45. Glycerol-3-Phosphate Dehydrogenase (NAD), EC 1.1.1.94
   Glycerol 3-phosphate + NAD+ <-> Dihydroxyacetone phosphate + H+ + NADH  (cytoplasm)
   Genes: FY468_RS00985
   MetaNetX MNXR2438

46. glycerol-3-phosphate dehydrogenase (NADP), EC 1.1.1.94
   Glycerol 3-phosphate + NADP+ -> Dihydroxyacetone phosphate + H+ + NADPH  (cytoplasm)
   Genes: FY468_RS00985
   Rhea 11099; KEGG R00844; MetaNetX MNXR99877

47. glycerol-3-phosphate dehydrogenase (ubiquinone-8), EC 1.1.99.5
   Glycerol 3-phosphate + Ubiquinone-8 -> Dihydroxyacetone phosphate + Ubiquinol-8  (cytoplasm)
   Genes: FY468_RS17755
   MetaNetX MNXR69074

48. glycerol-3-phosphate dehydrogenase (menaquinone-8), EC 1.1.99.5
   Glycerol 3-phosphate + Menaquinone 8 -> Dihydroxyacetone phosphate + Menaquinol 8  (cytoplasm)
   Genes: FY468_RS17755
   MetaNetX MNXR26706

49. glycerol-3-phosphate dehydrogenase (demethylmenaquinone-8), EC 1.1.99.5
   2-Demethylmenaquinone 8 + Glycerol 3-phosphate -> 2-Demethylmenaquinol 8 + Dihydroxyacetone phosphate  (cytoplasm)
   Genes: FY468_RS17755
   MetaNetX MNXR69075

50. glycerol 3 phosphate dehydrogenase FAD irreversible
   FAD + Glycerol 3-phosphate -> Dihydroxyacetone phosphate + FADH2  (cytoplasm)
   Genes: FY468_RS17755

51. anteisopentadecanoyl-CDPdiacylglycerolsn-glycerol-3-phosphate 3-phosphatidyltransferase, EC 2.7.8.5
   CDP-1,2-dianteisopentadecanoylglycerol (12-methyl-tetradecanoyl, anteiso-C15) + Glycerol 3-phosphate -> CMP + H+ + Phosphatidylglycerophosphate (12-methyl-tetradecanoyl, anteiso-C15)  (cytoplasm)
   Genes: FY468_RS18905
   MetaNetX MNXR28720

52. anteisoheptadecanoyl-CDPdiacylglycerolsn-glycerol-3-phosphate 3-phosphatidyltransferase, EC 2.7.8.5
   CDP-1,2-dianteisoheptadecanoylglycerol (14-methyl-hexadecanoyl, anteiso-C17) + Glycerol 3-phosphate -> CMP + H+ + Phosphatidylglycerophosphate (14-methyl-hexadecanoyl, anteiso-C17)  (cytoplasm)
   Genes: FY468_RS18905
   MetaNetX MNXR28717

53. isotetradecanoyl-CDPdiacylglycerolsn-glycerol-3-phosphate 3-phosphatidyltransferase, EC 2.7.8.5
   CDP-1,2-diisotetradecanoylglycerol (12-methyl-tridecanoyl, iso-C14) + Glycerol 3-phosphate -> CMP + H+ + Phosphatidylglycerophosphate (12-methyltridecanoyl, iso-C14)  (cytoplasm)
   Genes: FY468_RS18905
   MetaNetX MNXR28718

54. isopentadecanoyl-CDPdiacylglycerolsn-glycerol-3-phosphate 3-phosphatidyltransferase, EC 2.7.8.5
   CDP-1,2-diisopentadecanoylglycerol (13-methyl-tetradecanoyl, iso-C15) + Glycerol 3-phosphate -> CMP + H+ + Phosphatidylglycerophosphate (13-methyltetradecanoyl, iso-C15)  (cytoplasm)
   Genes: FY468_RS18905
   MetaNetX MNXR28719

55. isohexadecanoyl-CDPdiacylglycerolsn-glycerol-3-phosphate 3-phosphatidyltransferase, EC 2.7.8.5
   CDP-1,2-diisohexadecanoylglycerol (14-methyl-pentadecanoyl, iso-C16) + Glycerol 3-phosphate -> CMP + H+ + Phosphatidylglycerophosphate (14-methylpentadecanoyl, iso-C16)  (cytoplasm)
   Genes: FY468_RS18905
   MetaNetX MNXR28721

56. isoheptadecanoyl-CDPdiacylglycerolsn-glycerol-3-phosphate 3-phosphatidyltransferase, EC 2.7.8.5
   CDP-1,2-diisoheptadecanoylglycerol (15-methyl-hexadecanoyl, iso-C17) + Glycerol 3-phosphate -> CMP + H+ + Phosphatidylglycerophosphate (15-methyl-hexadecanoyl, iso-C17)  (cytoplasm)
   Genes: FY468_RS18905
   MetaNetX MNXR28716

57. Phosphatidylserine syntase (n-C18:0), EC 2.7.8.8
   CDP-1,2-dioctadecanoylglycerol + L-serine -> CMP + H+ + phosphatidylserine (dioctadecanoyl, n-C18:0)  (cytoplasm)
   Genes: FY468_RS22310 or FY468_RS03575
   MetaNetX MNXR69817

58. Phosphatidylserine decarboxylase (n-C18:0), EC 4.1.1.65
   H+ + phosphatidylserine (dioctadecanoyl, n-C18:0) -> CO2 + phosphatidylethanolamine (dioctadecanoyl, n-C18:0)  (cytoplasm)
   Genes: FY468_RS03580
   MetaNetX MNXR69806

59. diacylglycerol kinase (n-C18:1), EC 2.7.1.107
   1,2-Diacyl-sn-glycerol (dioctadec-11-enoyl, n-C18:1) + ATP -> ADP + H+ + 1,2-dioctadec-11-enoyl-sn-glycerol 3-phosphate  (cytoplasm)
   Genes: FY468_RS03780
   MetaNetX MNXR94184

60. Glycerophosphodiester Phosphodiesterase (Glycerophosphocholine), EC 3.1.4.2, 3.1.4.46
   sn-Glycero-3-phosphocholine + H2O -> Choline + Glycerol 3-phosphate + H+  (cytoplasm)
   Genes: FY468_RS01550 or FY468_RS15635 or FY468_RS02160
   Rhea 16064; KEGG R01030; MetaNetX MNXR100410

61. Glycerophosphodiester phosphodiesterase (Glycerophosphoserine), EC 3.1.4.46
   Glycerophosphoserine + H2O -> Glycerol 3-phosphate + H+ + L-serine  (cytoplasm)
   Genes: FY468_RS01550 or FY468_RS15635 or FY468_RS02160

62. anteisopentadecanoyl-CDPdiacylglycerol-serine O-phosphatidyltransferase, EC 2.7.8.8
   CDP-1,2-dianteisopentadecanoylglycerol (12-methyl-tetradecanoyl, anteiso-C15) + L-serine -> CMP + H+ + Phosphatidylserine (12-methyl-tetradecanoyl, anteiso-C15)  (cytoplasm)
   Genes: FY468_RS03575 or FY468_RS22310
   MetaNetX MNXR28687

63. anteisopentadecanoyl-phosphatidylserine decarboxylase, EC 4.1.1.65
   H+ + Phosphatidylserine (12-methyl-tetradecanoyl, anteiso-C15) -> CO2 + Phosphatidylethanolamine (12-methyl-tetradecanoyl, anteiso-C15)  (cytoplasm)
   Genes: FY468_RS03580
   MetaNetX MNXR28693

64. anteisoheptadecanoyl-CDPdiacylglycerol-serine O-phosphatidyltransferase, EC 2.7.8.8
   CDP-1,2-dianteisoheptadecanoylglycerol (14-methyl-hexadecanoyl, anteiso-C17) + L-serine -> CMP + H+ + Phosphatidylserine (14-methyl-hexadecanoyl, anteiso-C17)  (cytoplasm)
   Genes: FY468_RS03575 or FY468_RS22310
   MetaNetX MNXR28684

65. anteisoheptadecanoyl-phosphatidylserine decarboxylase, EC 4.1.1.65
   H+ + Phosphatidylserine (14-methyl-hexadecanoyl, anteiso-C17) -> CO2 + Phosphatidylethanolamine (14-methyl-hexadecanoyl, anteiso-C17)  (cytoplasm)
   Genes: FY468_RS03580
   MetaNetX MNXR28690

66. isotetradecanoyl-CDPdiacylglycerol-serine O-phosphatidyltransferase, EC 2.7.8.8
   CDP-1,2-diisotetradecanoylglycerol (12-methyl-tridecanoyl, iso-C14) + L-serine -> CMP + H+ + Phosphatidylserine (12-methyl-tridecanoyl, iso-C14)  (cytoplasm)
   Genes: FY468_RS03575 or FY468_RS22310
   MetaNetX MNXR28685

67. isotetradecanoyl-phosphatidylserine decarboxylase, EC 4.1.1.65
   H+ + Phosphatidylserine (12-methyl-tridecanoyl, iso-C14) -> CO2 + Phosphatidylethanolamine (12-methyl-tridecanoyl, iso-C14)  (cytoplasm)
   Genes: FY468_RS03580
   MetaNetX MNXR28691

68. isopentadecanoyl-CDPdiacylglycerol-serine O-phosphatidyltransferase, EC 2.7.8.8
   CDP-1,2-diisopentadecanoylglycerol (13-methyl-tetradecanoyl, iso-C15) + L-serine -> CMP + H+ + Phosphatidylserine (13-methyl-tetradecanoyl, iso-C15)  (cytoplasm)
   Genes: FY468_RS22310 or FY468_RS03575
   MetaNetX MNXR28686

69. isopentadecanoyl-phosphatidylserine decarboxylase, EC 4.1.1.65
   H+ + Phosphatidylserine (13-methyl-tetradecanoyl, iso-C15) -> CO2 + Phosphatidylethanolamine (13-methyl-tetradecanoyl, iso-C15)  (cytoplasm)
   Genes: FY468_RS03580
   MetaNetX MNXR28692

70. isohexadecanoyl-CDPdiacylglycerol-serine O-phosphatidyltransferase, EC 2.7.8.8
   CDP-1,2-diisohexadecanoylglycerol (14-methyl-pentadecanoyl, iso-C16) + L-serine -> CMP + H+ + Phosphatidylserine (14-methyl-pentadecanoyl, iso-C16)  (cytoplasm)
   Genes: FY468_RS22310 or FY468_RS03575
   MetaNetX MNXR28688

71. isohexadecanoyl-phosphatidylserine decarboxylase, EC 4.1.1.65
   H+ + Phosphatidylserine (14-methyl-pentadecanoyl, iso-C16) -> CO2 + Phosphatidylethanolamine (14-methyl-pentadecanoyl, iso-C16)  (cytoplasm)
   Genes: FY468_RS03580
   MetaNetX MNXR28694

72. isoheptadecanoyl-CDPdiacylglycerol-serine O-phosphatidyltransferase, EC 2.7.8.8
   CDP-1,2-diisoheptadecanoylglycerol (15-methyl-hexadecanoyl, iso-C17) + L-serine -> CMP + H+ + Phosphatidylserine (15-methyl-hexadecanoyl, iso-C17)  (cytoplasm)
   Genes: FY468_RS22310 or FY468_RS03575
   MetaNetX MNXR28683

73. isoheptadecanoyl-phosphatidylserine decarboxylase, EC 4.1.1.65
   H+ + Phosphatidylserine (15-methyl-hexadecanoyl, iso-C17) -> CO2 + Phosphatidylethanolamine (15-methyl-hexadecanoyl, iso-C17)  (cytoplasm)
   Genes: FY468_RS03580
   MetaNetX MNXR28689

74. anteisoheptadecanoyl-Diacylglycerol kinase, EC 2.7.1.107
   1,2-Dianteisoheptadecanoyl-sn-glycerol + ATP -> ADP + H+ + 1,2-dianteisoheptadecanoyl-sn-glycerol 3-phosphate (14-methyl-hexadecanoyl, anteiso-C17)  (cytoplasm)
   Genes: FY468_RS03780
   MetaNetX MNXR28711

75. anteisoheptadecanoyl-phosphatidate cytidylyltransferase, EC 2.7.7.41
   CTP + H+ + 1,2-dianteisoheptadecanoyl-sn-glycerol 3-phosphate (14-methyl-hexadecanoyl, anteiso-C17) -> CDP-1,2-dianteisoheptadecanoylglycerol (14-methyl-hexadecanoyl, anteiso-C17) + Diphosphate  (cytoplasm)
   Genes: FY468_RS02710
   MetaNetX MNXR80502

76. anteisopentadecanoyl-Diacylglycerol kinase, EC 2.7.1.107
   1,2-Dianteisopentadecanoyl-sn-glycerol + ATP -> ADP + H+ + 1,2-dianteisopentadecanoyl-sn-glycerol 3-phosphate (12-methyl-tetradecanoyl, anteiso-C15)  (cytoplasm)
   Genes: FY468_RS03780
   MetaNetX MNXR28714

77. anteisopentadecanoyl-phosphatidate cytidylyltransferase, EC 2.7.7.41
   CTP + H+ + 1,2-dianteisopentadecanoyl-sn-glycerol 3-phosphate (12-methyl-tetradecanoyl, anteiso-C15) -> CDP-1,2-dianteisopentadecanoylglycerol (12-methyl-tetradecanoyl, anteiso-C15) + Diphosphate  (cytoplasm)
   Genes: FY468_RS02710
   MetaNetX MNXR80505

78. isoheptadecanoyl-Diacylglycerol kinase, EC 2.7.1.107
   1,2-Diisoheptadecanoyl-sn-glycerol + ATP -> ADP + H+ + 1,2-diisoheptadecanoyl-sn-glycerol 3-phosphate (15-methyl-hexadecanoyl, iso-C17)  (cytoplasm)
   Genes: FY468_RS03780
   MetaNetX MNXR28710

79. isoheptadecanoyl-phosphatidate cytidylyltransferase, EC 2.7.7.41
   CTP + H+ + 1,2-diisoheptadecanoyl-sn-glycerol 3-phosphate (15-methyl-hexadecanoyl, iso-C17) -> CDP-1,2-diisoheptadecanoylglycerol (15-methyl-hexadecanoyl, iso-C17) + Diphosphate  (cytoplasm)
   Genes: FY468_RS02710
   MetaNetX MNXR80501

80. isohexadecanoyl-Diacylglycerol kinase, EC 2.7.1.107
   1,2-Diisohexadecanoyl-sn-glycerol + ATP -> ADP + H+ + 1,2-diisohexadecanoyl-sn-glycerol 3-phosphate (14-methyl-pentadecanoyl, iso-C16)  (cytoplasm)
   Genes: FY468_RS03780
   MetaNetX MNXR28715

81. isohexadecanoyl-phosphatidate cytidylyltransferase, EC 2.7.7.41
   CTP + H+ + 1,2-diisohexadecanoyl-sn-glycerol 3-phosphate (14-methyl-pentadecanoyl, iso-C16) -> CDP-1,2-diisohexadecanoylglycerol (14-methyl-pentadecanoyl, iso-C16) + Diphosphate  (cytoplasm)
   Genes: FY468_RS02710
   MetaNetX MNXR80506

82. isopentadecanoyl-Diacylglycerol kinase, EC 2.7.1.107
   1,2-Diisopentadecanoyl-sn-glycerol + ATP -> ADP + H+ + 1,2-diisopentadecanoyl-sn-glycerol 3-phosphate (13-methyl-tetradecanoyl, iso-C15)  (cytoplasm)
   Genes: FY468_RS03780
   MetaNetX MNXR28713

83. isopentadecanoyl-phosphatidate cytidylyltransferase, EC 2.7.7.41
   CTP + H+ + 1,2-diisopentadecanoyl-sn-glycerol 3-phosphate (13-methyl-tetradecanoyl, iso-C15) -> CDP-1,2-diisopentadecanoylglycerol (13-methyl-tetradecanoyl, iso-C15) + Diphosphate  (cytoplasm)
   Genes: FY468_RS02710
   MetaNetX MNXR80504

84. isotetradecanoyl-Diacylglycerol kinase, EC 2.7.1.107
   1,2-Diisotetradecanoyl-sn-glycerol + ATP -> ADP + H+ + 1,2-diisotetradecanoyl-sn-glycerol 3-phosphate (12-methyl-tridecanoyl, iso-C14)  (cytoplasm)
   Genes: FY468_RS03780
   MetaNetX MNXR28712

85. isotetradecanoyl-phosphatidate cytidylyltransferase, EC 2.7.7.41
   CTP + H+ + 1,2-diisotetradecanoyl-sn-glycerol 3-phosphate (12-methyl-tridecanoyl, iso-C14) -> CDP-1,2-diisotetradecanoylglycerol (12-methyl-tridecanoyl, iso-C14) + Diphosphate  (cytoplasm)
   Genes: FY468_RS02710
   MetaNetX MNXR80503

86. Lysophospholipase L1 (2-acylglycerophosphotidate, n-C14:0), EC 3.1.1.5
   1-tetradecanoyl-sn-glycerol 3-phosphate + H2O -> Glycerol 3-phosphate + H+ + tetradecanoate (n-C14:0)  (cytoplasm)
   Genes: FY468_RS07050
   MetaNetX MNXR3270

87. Lysophospholipase L1 (2-acylglycerophosphotidate, n-C16:1), EC 3.1.1.5
   1-hexadec-9-enoyl-sn-glycerol 3-phosphate + H2O -> Glycerol 3-phosphate + H+ + Hexadecenoate (n-C16:1)  (cytoplasm)
   Genes: FY468_RS07050
   MetaNetX MNXR80380

88. Lysophospholipase L1 (2-acylglycerophosphotidate, n-C18:0), EC 3.1.1.5
   1-octadecanoyl-sn-glycerol 3-phosphate + H2O -> Glycerol 3-phosphate + H+ + octadecanoate (n-C18:0)  (cytoplasm)
   Genes: FY468_RS07050
   MetaNetX MNXR69336

89. Lysophospholipase L1 (2-acylglycerophosphotidate, n-C18:1), EC 3.1.1.5
   1-octadec-11-enoyl-sn-glycerol 3-phosphate + H2O -> Glycerol 3-phosphate + H+ + octadecenoate (n-C18:1)  (cytoplasm)
   Genes: FY468_RS07050
   MetaNetX MNXR69337

90. Lysophospholipase L1 (2-acylglycerophosphoethanolamine, n-C12:0), EC 3.1.1.5
   1-Acyl-sn-glycero-3-phosphoethanolamine (n-C12:0) + H2O -> laurate + sn-Glycero-3-phosphoethanolamine + H+  (cytoplasm)
   Genes: FY468_RS07050
   MetaNetX MNXR94194

91. Glycerophosphodiester phosphodiesterase (Glycerophosphoethanolamine), EC 3.1.4.46
   sn-Glycero-3-phosphoethanolamine + H2O -> Ethanolamine + Glycerol 3-phosphate + H+  (cytoplasm)
   Genes: FY468_RS01550 or FY468_RS15635 or FY468_RS02160
   MetaNetX MNXR2803

92. Lysophospholipase L1 (2-acylglycerophosphoethanolamine, n-C14:0), EC 3.1.1.5
   1-Acyl-sn-glycero-3-phosphoethanolamine (n-C14:0) + H2O -> sn-Glycero-3-phosphoethanolamine + H+ + tetradecanoate (n-C14:0)  (cytoplasm)
   Genes: FY468_RS07050
   MetaNetX MNXR3277

93. Lysophospholipase L1 (2-acylglycerophosphoethanolamine, n-C14:1), EC 3.1.1.5
   1-Acyl-sn-glycero-3-phosphoethanolamine (n-C14:1) + H2O -> sn-Glycero-3-phosphoethanolamine + H+ + tetradecenoate (n-C14:1)  (cytoplasm)
   Genes: FY468_RS07050
   MetaNetX MNXR94195

94. Lysophospholipase L1 (2-acylglycerophosphoethanolamine, n-C16:0), EC 3.1.1.5
   1-Acyl-sn-glycero-3-phosphoethanolamine (n-C16:0) + H2O -> sn-Glycero-3-phosphoethanolamine + H+ + Hexadecanoate (n-C16:0)  (cytoplasm)
   Genes: FY468_RS07050
   MetaNetX MNXR3279

95. Lysophospholipase L1 (2-acylglycerophosphoethanolamine, n-C16:1), EC 3.1.1.5
   1-Acyl-sn-glycero-3-phosphoethanolamine (n-C16:1) + H2O -> sn-Glycero-3-phosphoethanolamine + H+ + Hexadecenoate (n-C16:1)  (cytoplasm)
   Genes: FY468_RS07050
   MetaNetX MNXR94196

96. Lysophospholipase L1 (2-acylglycerophosphoethanolamine, n-C18:0), EC 3.1.1.5
   1-Acyl-sn-glycero-3-phosphoethanolamine (n-C18:0) + H2O -> sn-Glycero-3-phosphoethanolamine + H+ + octadecanoate (n-C18:0)  (cytoplasm)
   Genes: FY468_RS07050
   MetaNetX MNXR80382

97. Lysophospholipase L1 (2-acylglycerophosphoethanolamine, n-C18:1), EC 3.1.1.5
   1-Acyl-sn-glycero-3-phosphoethanolamine (n-C18:1) + H2O -> sn-Glycero-3-phosphoethanolamine + H+ + octadecenoate (n-C18:1)  (cytoplasm)
   Genes: FY468_RS07050
   MetaNetX MNXR80383

98. Lysophospholipase L1 (2-acylglycerophosphoglycerol, n-C12:0), EC 3.1.1.5
   1-Acyl-sn-glycero-3-phosphoglycerol (n-C12:0) + H2O -> laurate + Glycerophosphoglycerol + H+  (cytoplasm)
   Genes: FY468_RS07050
   MetaNetX MNXR94197

99. Glycerophosphodiester phosphodiesterase (Glycerophosphoglycerol), EC 3.1.4.46
   Glycerophosphoglycerol + H2O -> Glycerol 3-phosphate + Glycerol + H+  (cytoplasm)
   Genes: FY468_RS01550 or FY468_RS15635 or FY468_RS02160
   MetaNetX MNXR69183

100. Lysophospholipase L1 (2-acylglycerophosphoglycerol, n-C14:0), EC 3.1.1.5
   1-Acyl-sn-glycero-3-phosphoglycerol (n-C14:0) + H2O -> Glycerophosphoglycerol + H+ + tetradecanoate (n-C14:0)  (cytoplasm)
   Genes: FY468_RS07050
   MetaNetX MNXR94198

101. Lysophospholipase L1 (2-acylglycerophosphoglycerol, n-C14:1), EC 3.1.1.5
   1-Acyl-sn-glycero-3-phosphoglycerol (n-C14:1) + H2O -> Glycerophosphoglycerol + H+ + tetradecenoate (n-C14:1)  (cytoplasm)
   Genes: FY468_RS07050
   MetaNetX MNXR94199

102. Lysophospholipase L1 (2-acylglycerophosphoglycerol, n-C16:0), EC 3.1.1.5
   1-Acyl-sn-glycero-3-phosphoglycerol (n-C16:0) + H2O -> Glycerophosphoglycerol + H+ + Hexadecanoate (n-C16:0)  (cytoplasm)
   Genes: FY468_RS07050
   MetaNetX MNXR94200

103. Lysophospholipase L1 (2-acylglycerophosphoglycerol, n-C16:1), EC 3.1.1.5
   1-Acyl-sn-glycero-3-phosphoglycerol (n-C16:1) + H2O -> Glycerophosphoglycerol + H+ + Hexadecenoate (n-C16:1)  (cytoplasm)
   Genes: FY468_RS07050
   MetaNetX MNXR94201

104. Lysophospholipase L1 (2-acylglycerophosphoglycerol, n-C18:0), EC 3.1.1.5
   1-Acyl-sn-glycero-3-phosphoglycerol (n-C18:0) + H2O -> Glycerophosphoglycerol + H+ + octadecanoate (n-C18:0)  (cytoplasm)
   Genes: FY468_RS07050
   MetaNetX MNXR94202

105. Lysophospholipase L1 (2-acylglycerophosphoglycerol, n-C18:1), EC 3.1.1.5
   1-Acyl-sn-glycero-3-phosphoglycerol (n-C18:1) + H2O -> Glycerophosphoglycerol + H+ + octadecenoate (n-C18:1)  (cytoplasm)
   Genes: FY468_RS07050
   MetaNetX MNXR69346

106. Lysophospholipase L2 (2-acylglycerophosphotidate, n-C12:0), EC 3.1.1.5
   2-dodecanoyl-sn-glycerol 3-phosphate + H2O -> laurate + Glycerol 3-phosphate + 2 H+  (cytoplasm)
   Genes: FY468_RS07050
   MetaNetX MNXR69347

107. Lysophospholipase L2 (2-acylglycerophosphotidate, n-C14:0), EC 3.1.1.5
   2-tetradecanoyl-sn-glycerol 3-phosphate + H2O -> Glycerol 3-phosphate + 2 H+ + tetradecanoate (n-C14:0)  (cytoplasm)
   Genes: FY468_RS07050
   MetaNetX MNXR69348

108. Lysophospholipase L2 (2-acylglycerophosphotidate, n-C14:1), EC 3.1.1.5
   2-tetradec-7-enoyl-sn-glycerol 3-phosphate + H2O -> Glycerol 3-phosphate + 2 H+ + tetradecenoate (n-C14:1)  (cytoplasm)
   Genes: FY468_RS07050
   MetaNetX MNXR69349

109. Lysophospholipase L2 (2-acylglycerophosphotidate, n-C16:0), EC 3.1.1.5
   2-hexadecanoyl-sn-glycerol 3-phosphate + H2O -> Glycerol 3-phosphate + 2 H+ + Hexadecanoate (n-C16:0)  (cytoplasm)
   Genes: FY468_RS07050
   MetaNetX MNXR83224

110. Lysophospholipase L2 (2-acylglycerophosphotidate, n-C16:1), EC 3.1.1.5
   2-hexadec-9-enoyl-sn-glycerol 3-phosphate + H2O -> Glycerol 3-phosphate + 2 H+ + Hexadecenoate (n-C16:1)  (cytoplasm)
   Genes: FY468_RS07050
   MetaNetX MNXR80385

111. Lysophospholipase L2 (2-acylglycerophosphotidate, n-C18:0), EC 3.1.1.5
   2-octadecanoyl-sn-glycerol 3-phosphate + H2O -> Glycerol 3-phosphate + 2 H+ + octadecanoate (n-C18:0)  (cytoplasm)
   Genes: FY468_RS07050
   MetaNetX MNXR83225

112. Lysophospholipase L2 (2-acylglycerophosphotidate, n-C18:1), EC 3.1.1.5
   2-octadec-11-enoyl-sn-glycerol 3-phosphate + H2O -> Glycerol 3-phosphate + 2 H+ + octadecenoate (n-C18:1)  (cytoplasm)
   Genes: FY468_RS07050
   MetaNetX MNXR69352

113. Lysophospholipase L2 (2-acylglycerophosphoethanolamine, n-C12:0), EC 3.1.1.5
   2-Acyl-sn-glycero-3-phosphoethanolamine (n-C12:0) + H2O -> laurate + sn-Glycero-3-phosphoethanolamine + H+  (cytoplasm)
   Genes: FY468_RS07050
   MetaNetX MNXR94217

114. Lysophospholipase L2 (2-acylglycerophosphoethanolamine, n-C14:0), EC 3.1.1.5
   2-Acyl-sn-glycero-3-phosphoethanolamine (n-C14:0) + H2O -> sn-Glycero-3-phosphoethanolamine + H+ + tetradecanoate (n-C14:0)  (cytoplasm)
   Genes: FY468_RS07050
   MetaNetX MNXR3312

115. Lysophospholipase L2 (2-acylglycerophosphoethanolamine, n-C14:1), EC 3.1.1.5
   2-Acyl-sn-glycero-3-phosphoethanolamine (n-C14:1) + H2O -> sn-Glycero-3-phosphoethanolamine + H+ + tetradecenoate (n-C14:1)  (cytoplasm)
   Genes: FY468_RS07050
   MetaNetX MNXR94218

116. Lysophospholipase L2 (2-acylglycerophosphoethanolamine, n-C16:0), EC 3.1.1.5
   2-Acyl-sn-glycero-3-phosphoethanolamine (n-C16:0) + H2O -> sn-Glycero-3-phosphoethanolamine + H+ + Hexadecanoate (n-C16:0)  (cytoplasm)
   Genes: FY468_RS07050
   MetaNetX MNXR69370

117. Lysophospholipase L2 (2-acylglycerophosphoethanolamine, n-C16:1), EC 3.1.1.5
   2-Acyl-sn-glycero-3-phosphoethanolamine (n-C16:1) + H2O -> sn-Glycero-3-phosphoethanolamine + H+ + Hexadecenoate (n-C16:1)  (cytoplasm)
   Genes: FY468_RS07050
   MetaNetX MNXR94219

118. Lysophospholipase L2 (2-acylglycerophosphoethanolamine, n-C18:0), EC 3.1.1.5
   2-Acyl-sn-glycero-3-phosphoethanolamine (n-C18:0) + H2O -> sn-Glycero-3-phosphoethanolamine + H+ + octadecanoate (n-C18:0)  (cytoplasm)
   Genes: FY468_RS07050
   MetaNetX MNXR69371

119. Lysophospholipase L2 (2-acylglycerophosphoethanolamine, n-C18:1), EC 3.1.1.5
   2-Acyl-sn-glycero-3-phosphoethanolamine (n-C18:1) + H2O -> sn-Glycero-3-phosphoethanolamine + H+ + octadecenoate (n-C18:1)  (cytoplasm)
   Genes: FY468_RS07050
   MetaNetX MNXR94220

120. Lysophospholipase L2 (2-acylglycerophosphoglycerol, n-C12:0), EC 3.1.1.5
   2-Acyl-sn-glycero-3-phosphoglycerol (n-C12:0) + H2O -> laurate + Glycerophosphoglycerol + H+  (cytoplasm)
   Genes: FY468_RS07050
   MetaNetX MNXR94221

121. Lysophospholipase L2 (2-acylglycerophosphoglycerol, n-C14:0), EC 3.1.1.5
   2-Acyl-sn-glycero-3-phosphoglycerol (n-C14:0) + H2O -> Glycerophosphoglycerol + H+ + tetradecanoate (n-C14:0)  (cytoplasm)
   Genes: FY468_RS07050
   MetaNetX MNXR94222

122. Lysophospholipase L2 (2-acylglycerophosphoglycerol, n-C14:1), EC 3.1.1.5
   2-Acyl-sn-glycero-3-phosphoglycerol (n-C14:1) + H2O -> Glycerophosphoglycerol + H+ + tetradecenoate (n-C14:1)  (cytoplasm)
   Genes: FY468_RS07050
   MetaNetX MNXR94223

123. Lysophospholipase L2 (2-acylglycerophosphoglycerol, n-C16:0), EC 3.1.1.5
   2-Acyl-sn-glycero-3-phosphoglycerol (n-C16:0) + H2O -> Glycerophosphoglycerol + H+ + Hexadecanoate (n-C16:0)  (cytoplasm)
   Genes: FY468_RS07050
   MetaNetX MNXR94224

124. Lysophospholipase L2 (2-acylglycerophosphoglycerol, n-C16:1), EC 3.1.1.5
   2-Acyl-sn-glycero-3-phosphoglycerol (n-C16:1) + H2O -> Glycerophosphoglycerol + H+ + Hexadecenoate (n-C16:1)  (cytoplasm)
   Genes: FY468_RS07050
   MetaNetX MNXR94225

125. Lysophospholipase L2 (2-acylglycerophosphoglycerol, n-C18:0), EC 3.1.1.5
   2-Acyl-sn-glycero-3-phosphoglycerol (n-C18:0) + H2O -> Glycerophosphoglycerol + H+ + octadecanoate (n-C18:0)  (cytoplasm)
   Genes: FY468_RS07050
   MetaNetX MNXR94226

126. Lysophospholipase L2 (2-acylglycerophosphoglycerol, n-C18:1), EC 3.1.1.5
   2-Acyl-sn-glycero-3-phosphoglycerol (n-C18:1) + H2O -> Glycerophosphoglycerol + H+ + octadecenoate (n-C18:1)  (cytoplasm)
   Genes: FY468_RS07050
   MetaNetX MNXR94227

127. Malonyl-ACP synthase
   Acetoacetyl-ACP + CO2 + CoA -> Acetyl-CoA + H+ + Malonyl-[acyl-carrier protein]  (cytoplasm)
   Genes: FY468_RS11970
   MetaNetX MNXR3153

128. apolipoprotein N acyl transferase, EC 2.3.1.-
   Acetyl-CoA + H2O + 2,3,4,5-Tetrahydrodipicolinate <-> N Acetyl L 2 amino 6 oxopimelate + CoA  (cytoplasm)
   Genes: FY468_RS10650
   MetaNetX MNXR7835

Subsystem: Glycerophospholipid metabolism